Lipid metabolism > glycerolipid biosynthesis > triacylglycerol > acyl-CoA:diacylglycerol acyltransferase activities > acyl-CoA:diacylglycerol acyltransferase (DGAT1)
Quercus lobata, MapMan bin assignment (PLAZA 5.0)

Identifier: 5.2.3.1.1
Parent bin: Lipid metabolism > glycerolipid biosynthesis > triacylglycerol > acyl-CoA:diacylglycerol acyltransferase activities

Genes assigned to this bin (1):
- QL02p062121
